A KEGG organism pathway
Organism: Haliotis rufescens (red abalone) (Eukaryotes > Animals > other Protostomes > Mollusks)
Genes are placed on KEGG's reference pathway by orthology. The organism may not use every step.

[Reaction sequence 1]
1. L-Glutamate => gamma-L-Glutamyl-L-cysteine. ATP + L-Glutamate + L-Cysteine <=> ADP + Orthophosphate + gamma-L-Glutamyl-L-cysteine (R00894, EC 6.3.2.2). Catalysed by glutamate---cysteine ligase catalytic subunit: 124149498; glutamate---cysteine ligase regulatory subunit: 124139324.
2. gamma-L-Glutamyl-L-cysteine => Glutathione. ATP + gamma-L-Glutamyl-L-cysteine + Glycine <=> ADP + Orthophosphate + Glutathione (R00497, EC 6.3.2.3). Catalysed by glutathione synthase: 124129269.

[Further reactions]
  gamma-L-Glutamyl-L-cysteine => L-Cysteine + 5-Oxoproline. gamma-L-Glutamyl-L-cysteine <=> 5-Oxoproline + L-Cysteine (R02743, EC 4.3.2.9). Catalysed by gamma-glutamylcyclotransferase: 124147247, 124147279, 124147280.
  5-Oxoproline => L-Glutamate. ATP + 5-Oxoproline + 2 H2O <=> ADP + Orthophosphate + L-Glutamate (R00251, EC 3.5.2.9). Catalysed by 5-oxoprolinase (ATP-hydrolysing): 124140110.
  Glutathione => Glutathione disulfide. Hydrogen peroxide + 2 Glutathione <=> Glutathione disulfide + 2 H2O (R00274, EC 1.11.1.9). Catalysed by glutathione peroxidase: 124125423, 124140240, 124141201, 124149850, 125381644.
  Glutathione => Cys-Gly + L-Glutamate. Glutathione + H2O <=> Cys-Gly + L-Glutamate (R00494, EC 3.4.19.13). Catalysed by gamma-glutamyltranspeptidase / glutathione hydrolase: 124131633; gamma-glutamyltranspeptidase / glutathione hydrolase / leukotriene-C4 hydrolase: 124115939, 124117927, 124124583, 124128147, 124145911, 124149698, 125379352.
  Cys-Gly => Glycine + L-Cysteine. Cys-Gly + H2O <=> L-Cysteine + Glycine (R00899, EC 3.4.11.1, 3.4.11.2). Catalysed by leucyl aminopeptidase: 124142048, 124142049; aminopeptidase N: 124113176, 124113566, 124117133, 124127649, 124131280, 124131282, 124140760, 124140763, 124151609; cytosol aminopeptidase: 124142046.
  Glutathione <=> Glutathione disulfide. Dehydroascorbate + 2 Glutathione <=> Glutathione disulfide + Ascorbate (R01108, EC 1.8.5.1). Catalysed by glutathione dehydrogenase/transferase: 124136020.
  Glutathione + L-Amino acid => (5-L-Glutamyl)-L-amino acid + Cys-Gly. Glutathione + L-Amino acid <=> Cys-Gly + (5-L-Glutamyl)-L-amino acid (R01262, EC 2.3.2.2). Catalysed by gamma-glutamyltranspeptidase / glutathione hydrolase: 124131633; gamma-glutamyltranspeptidase / glutathione hydrolase / leukotriene-C4 hydrolase: 124115939, 124117927, 124124583, 124128147, 124145911, 124149698, 125379352.
  (5-L-Glutamyl)-L-amino acid <=> 5-Oxoproline + L-Amino acid (R03749, EC 4.3.2.9). Catalysed by gamma-glutamylcyclotransferase: 124147247, 124147279, 124147280.
  Glutathione => Glutathione disulfide. Insulin + 2 Glutathione <=> Reduced insulin + Glutathione disulfide (R02824, EC 1.8.4.2). Catalysed by protein-disulfide reductase (glutathione): 124115583.
  Glutathione => Glutathione disulfide. Lipid hydroperoxide + 2 Glutathione <=> Lipid + Glutathione disulfide + 2 H2O (R03167, EC 1.11.1.12). Catalysed by phospholipid-hydroperoxide glutathione peroxidase: 124116706.
  RX + Glutathione => R-S-Glutathione. RX + Glutathione <=> Halide + R-S-Glutathione (R03522, EC 2.5.1.18). Catalysed by glutathione S-transferase: 124110474, 124110538, 124110547, 124110977, 124120371, 124120372, 124120376, 124120377, 124121600, 124122020, 124124847, 124131575, 124131585, 124131592, 124131635, 124131947, 124131948, 124133780, 124136337, 124136341, 124136411, 124137356, 124138323, 124138346, 124138354, 124138673, 124140418, 124148243, 124148253, 124148294, 124149332, 124149337, 124149344, 124149351, 124149361, 124150833, 124152238, 125371568; prostaglandin-H2 D-isomerase / glutathione transferase: 124136334, 124136335, 124136336, 124136338, 124136339, 124136342, 124136344, 124136380, 124136410; glutathione S-transferase kappa 1: 124144917; glutathione dehydrogenase/transferase: 124136020.
  R-S-Glutathione => R-S-Cysteinylglycine + L-Glutamate. R-S-Glutathione + H2O <=> R-S-Cysteinylglycine + L-Glutamate (R03916, EC 2.3.2.2). Catalysed by gamma-glutamyltranspeptidase / glutathione hydrolase: 124131633; gamma-glutamyltranspeptidase / glutathione hydrolase / leukotriene-C4 hydrolase: 124115939, 124117927, 124124583, 124128147, 124145911, 124149698, 125379352.
  R-S-Cysteinylglycine => S-Substituted L-cysteine + Glycine. R-S-Cysteinylglycine + H2O <=> S-Substituted L-cysteine + Glycine (R04951, EC 3.4.11.1, 3.4.11.2). Catalysed by leucyl aminopeptidase: 124142048, 124142049; aminopeptidase N: 124113176, 124113566, 124117133, 124127649, 124131280, 124131282, 124140760, 124140763, 124151609; cytosol aminopeptidase: 124142046.
  S-Substituted L-cysteine + Acetyl-CoA => S-Substituted N-acetyl-L-cysteine. Acetyl-CoA + S-Substituted L-cysteine <=> CoA + S-Substituted N-acetyl-L-cysteine (R04950, EC 2.3.1.80). Catalysed by N-acetyltransferase 8: 124136965.
  Glutathione => Glutathione disulfide. Protein dithiol + Glutathione disulfide <=> Protein disulfide + 2 Glutathione (R03915, EC 1.8.4.2). Catalysed by protein-disulfide reductase (glutathione): 124115583.
  Glutathione <=> Cys-Gly + 5-Oxoproline (R11861, EC 4.3.2.7). Catalysed by glutathione-specific gamma-glutamylcyclotransferase: 124137069, 124140694.
  Glutathione => Glutathione disulfide. 2 Glutathione + ROOH <=> Glutathione disulfide + H2O + ROH (R12578, EC 1.11.1.27). Catalysed by peroxiredoxin 6: 124115744.
  Tryparedoxin => Tryparedoxin disulfide. 2'-Deoxyribonucleoside diphosphate + Tryparedoxin disulfide + H2O <=> Ribonucleoside diphosphate + Tryparedoxin (R08363, EC 1.17.4.1). Catalysed by ribonucleoside-diphosphate reductase subunit M1: 124117498; ribonucleoside-diphosphate reductase subunit M2: 124138818.
  Trypanothione => Trypanothione disulfide. 2'-Deoxyribonucleoside diphosphate + Trypanothione disulfide + H2O <=> Ribonucleoside diphosphate + Trypanothione (R08364, EC 1.17.4.1). Catalysed by ribonucleoside-diphosphate reductase subunit M1: 124117498; ribonucleoside-diphosphate reductase subunit M2: 124138818.
  NADP+ => NADPH. Isocitrate + NADP+ <=> 2-Oxoglutarate + CO2 + NADPH + H+ (R00267, EC 1.1.1.42). Catalysed by isocitrate dehydrogenase: 124116024, 124143769.
  NADP+ => NADPH. 6-Phospho-D-gluconate + NADP+ <=> D-Ribulose 5-phosphate + CO2 + NADPH + H+ (R01528, EC 1.1.1.44). Catalysed by 6-phosphogluconate dehydrogenase: 124139126.
  NADP+ => NADPH. beta-D-Glucose 6-phosphate + NADP+ <=> D-Glucono-1,5-lactone 6-phosphate + NADPH + H+ (R02736, EC 1.1.1.363, 1.1.1.49). Catalysed by glucose-6-phosphate 1-dehydrogenase: 124133836.
  L-Ornithine => Putrescine. L-Ornithine <=> Putrescine + CO2 (R00670, EC 4.1.1.17). Catalysed by ornithine decarboxylase: 124114369, 124118377, 124118389, 124118396, 124146218, 124146220, 124146223, 124152753, 124152755.
  Putrescine => Spermidine. S-Adenosylmethioninamine + Putrescine <=> 5'-Methylthioadenosine + Spermidine (R01920, EC 2.5.1.16). Catalysed by spermidine synthase: 124123783, 124150993.
  Cadaverine => Aminopropylcadaverine. S-Adenosylmethioninamine + Cadaverine <=> 5'-Methylthioadenosine + Aminopropylcadaverine (R08359, EC 2.5.1.16). Catalysed by spermidine synthase: 124123783, 124150993.

Name of this pathway: Glutathione metabolism - Haliotis rufescens (red abalone)
KEGG pathway hrf00480
Class: Metabolism > Metabolism of other amino acids

[Modules complete in this genome]
  Glutathione biosynthesis, glutamate => glutathione (M00118)
